Organism: Rufibacter tibetensis. Proteins placed by automatic annotation (unreviewed entries).

Member: enoyl-[acyl-carrier-protein] reductase (NADH) (EC 1.3.1.9); trans-2-enoyl-CoA reductase (NAD(+)) (EC 1.3.1.44). Genes: fabV (DC20_12605, A0A0P0CD22)
  a 2,3-saturated acyl-[ACP] + NAD(+) = a (2E)-enoyl-[ACP] + NADH + H(+) [RHEA:10240]
  a 2,3-saturated acyl-CoA + NAD(+) = a (2E)-enoyl-CoA + NADH + H(+) [RHEA:18177]
Member: beta-ketoacyl-[acyl-carrier-protein] synthase III (EC 2.3.1.180). Genes: fabH (DC20_18935, A0A0N7HX01), fabH (DC20_16370, A0A0P0C9J2)
  malonyl-[ACP] + acetyl-CoA + H(+) = 3-oxobutanoyl-[ACP] + CO2 + CoA [RHEA:12080]
Member: 3-oxoacyl-[acyl-carrier-protein] reductase (EC 1.1.1.100). Genes: DC20_13685 (A0A0P0CDH0)
  a (3R)-hydroxyacyl-[ACP] + NADP(+) = a 3-oxoacyl-[ACP] + NADPH + H(+) [RHEA:17397]
Member: beta-ketoacyl-[acyl-carrier-protein] synthase I (EC 2.3.1.41); beta-ketoacyl-[acyl-carrier-protein] synthase II (EC 2.3.1.179). Genes: DC20_06665 (A0A0P0C1G5), DC20_13030 (A0A0P0C3P2)
  a fatty acyl-[ACP] + malonyl-[ACP] + H(+) = a 3-oxoacyl-[ACP] + holo-[ACP] + CO2 [RHEA:22836]
  (9Z)-hexadecenoyl-[ACP] + malonyl-[ACP] + H(+) = 3-oxo-(11Z)-octadecenoyl-[ACP] + holo-[ACP] + CO2 [RHEA:55040]
Other members. Genes: DC20_16360 (A0A0P0CS25), acpP (DC20_13025, A0A0P0CYW5)

Pathway: fatty acid biosynthesis (lipid metabolism) in Rufibacter tibetensis.
